Organism: Lolium perenne
Source: MapMan bin assignment (PLAZA 5.0)

Integrin-like protein (1):
V3.Lp_chr4_0G24408

Microtubule - linkage regulator (1):
V3.Lp_chr3_0G21660

MapMan bin: Cytoskeleton organisation > cytoskeleton-plasma membrane-cell wall interface
Identifier: 20.6
Parent bin: Cytoskeleton organisation
Child terms with annotated genes: Cytoskeleton organisation > cytoskeleton-plasma membrane-cell wall interface > integrin-like protein (AT14a) (1); Cytoskeleton organisation > cytoskeleton-plasma membrane-cell wall interface > microtubule - plasma membrane linkage regulator (IQD13) (1)
